Organism: Heyndrickxia sporothermodurans. Proteins placed by automatic annotation (unreviewed entries).

Other members. Genes: B4102_2034 (A0A150KL21)

Pathway: butanoate metabolism (lipid metabolism) in Heyndrickxia sporothermodurans.
